L-methionine biosynthesis via de novo pathway in Cyphellophora europaea CBS 101466

Class: Amino-acid biosynthesis. Proteins placed by automatic annotation (unreviewed entries).

Sub-pathway: L-homoserine from L-aspartate
Step 3 of 3: homoserine dehydrogenase (EC 1.1.1.3). Genes: HMPREF1541_03177 (W2RXR9)
  L-homoserine + NADP(+) = L-aspartate 4-semialdehyde + NADPH + H(+) [RHEA:15761]

Not placed at a step:
Other members. Genes: HMPREF1541_04425 (W2RWR6)
